7,8-dihydroneopterin triphosphate biosynthesis in Limnoglobus roseus

Class: Cofactor biosynthesis. Proteins placed by automatic annotation (unreviewed entries).

Sub-pathway: 7,8-dihydroneopterin triphosphate from GTP
Step 1 of 1: GTP cyclohydrolase I (EC 3.5.4.16). Genes: folE (PX52LOC_01361, A0A5C1A9I8)
  GTP + H2O = 7,8-dihydroneopterin 3'-triphosphate + formate + H(+) [RHEA:17473]
